A KEGG organism pathway
Organism: Macaca fascicularis (crab-eating macaque) (Eukaryotes > Animals > Mammals > Primates)
Projected from a reference pathway through KEGG orthologs, so not all of it need apply to this organism.

Genes:
  POLE (102128564): DNA polymerase epsilon catalytic subunit A isoform X1 [K02324; EC 2.7.7.7]
  POLE2 (102130146): DNA polymerase epsilon subunit 2 isoform X1 [K02325; EC 2.7.7.7]
  POLE3 (101867371): DNA polymerase epsilon subunit 3 [K02326; EC 2.7.7.7]
  102124147: DNA polymerase delta catalytic subunit isoform X2 [K02327; EC 2.7.7.7]
  POLD2 (101926724): DNA polymerase delta subunit 2 isoform X1 [K02328]
  POLB (102115303): DNA polymerase beta isoform X2 [K02330; EC 2.7.7.7, 4.2.99.-]
  POLG (102137272): DNA polymerase subunit gamma-1 isoform X1 [K02332; EC 2.7.7.7]
  POLG2 (102122836): DNA polymerase subunit gamma-2 isoform X1 [K02333]
  POLD3 (101866718): DNA polymerase delta subunit 3 isoform X1 [K03504]
  POLD4 (102135457): DNA polymerase delta subunit 4 isoform X1 [K03505]
  POLE4 (101867407): DNA polymerase epsilon subunit 4 [K03506; EC 2.7.7.7]
  POLL (101867295): DNA polymerase lambda isoform X8 [K03512; EC 2.7.7.7, 4.2.99.-]
  MUTYH (101925970): adenine DNA glycosylase isoform X7 [K03575; EC 3.2.2.31]
  UNG (101926436): uracil DNA glycosylase [K03648; EC 3.2.2.27]
  MPG (101865256): DNA-3-methyladenine glycosylase isoform X1 [K03652; EC 3.2.2.21]
  OGG1 (102120193): N-glycosylase/DNA lyase isoform X1 [K03660; EC 3.2.2.-, 4.2.99.18]
  FEN1 (101926627): flap endonuclease 1 [K04799; EC 3.1.-.-]
  PCNA (102124021): proliferating cell nuclear antigen [K04802]
  PARG (102143990): poly(ADP-ribose) glycohydrolase isoform X1 [K07759; EC 3.2.1.143]
  PNKP (102140873): bifunctional polynucleotide phosphatase/kinase isoform X1 [K08073; EC 3.1.3.32, 2.7.1.78]
  NEIL1 (102146706): LOW QUALITY PROTEIN: endonuclease 8-like 1 [K10567; EC 3.2.2.-, 4.2.99.18]
  NEIL2 (102132832): endonuclease 8-like 2 isoform X1 [K10568; EC 3.2.2.-, 4.2.99.18]
  NEIL3 (102118607): endonuclease 8-like 3 isoform X1 [K10569; EC 3.2.2.-, 4.2.99.18]
  LIG1 (101864859): DNA ligase 1 isoform X1 [K10747; EC 6.5.1.1, 6.5.1.6, 6.5.1.7]
  RFC1 (101866027): replication factor C subunit 1 isoform X1 [K10754]
  RFC2 (102115979): replication factor C subunit 2 isoform X1 [K10755]
  RFC4 (102127056): replication factor C subunit 4 isoform X2 [K10755]
  RFC3 (101865965): replication factor C subunit 3 isoform X1 [K10756]
  RFC5 (101926800): replication factor C subunit 5 [K10756]
  APEX1 (101926821): DNA repair nuclease/redox regulator APEX1 [K10771; EC 3.1.11.2]
  NTHL1 (102139738): endonuclease III-like protein 1 isoform X1 [K10773; EC 3.2.2.-, 4.2.99.18]
  LIG3 (102140711): DNA ligase 3 isoform X1 [K10776; EC 6.5.1.1]
  PARP4 (101925362): protein mono-ADP-ribosyltransferase PARP4 isoform X1 [K10798; EC 2.4.2.-]
  PARP3 (102132992): protein mono-ADP-ribosyltransferase PARP3 isoform X1 [K10798; EC 2.4.2.-]
  SMUG1 (101864789): single-strand selective monofunctional uracil DNA glycosylase [K10800; EC 3.2.2.-]
  MBD4 (101926566): methyl-CpG-binding domain protein 4 [K10801; EC 3.2.2.-]
  HMGB1 (101865000): high mobility group protein B1 [K10802]
  102133926: LOW QUALITY PROTEIN: high mobility group protein B1-like [K10802]
  102135996: LOW QUALITY PROTEIN: high mobility group protein B1-like [K10802]
  102140502: high mobility group protein B1-like [K10802]
  102142094: high mobility group protein B1-like [K10802]
  XRCC1 (102135778): DNA-repair protein XRCC1 [K10803]
  TDP1 (101866378): tyrosyl-DNA phosphodiesterase 1 [K10862; EC 3.1.4.-]
  APTX (102135987): aprataxin isoform X2 [K10863; EC 3.6.1.70, 3.6.1.71, 3.6.1.72]
  ADPRS (102142790): ADP-ribosylhydrolase ARH3 isoform X2 [K11687; EC 3.2.1.143]
  TDG (101866862): G/T mismatch-specific thymine DNA glycosylase isoform X1 [K20813; EC 3.2.2.29]
  PARP1 (101925579): poly [ADP-ribose] polymerase 1 [K24070; EC 2.4.2.30]
  PARP2 (102139042): poly [ADP-ribose] polymerase 2 isoform X1 [K28005; EC 2.4.2.30]

The pathway described above: Base excision repair - Macaca fascicularis (crab-eating macaque)
KEGG pathway mcf03410
Class: Genetic Information Processing > Replication and repair

Base excision repair (BER) is the predominant DNA damage repair pathway for the processing of small base lesions, derived from oxidation and alkylation damages. BER is normally defined as DNA repair initiated by lesion-specific DNA glycosylases and completed by either of the two sub-pathways: short-patch BER where only one nucleotide is replaced and long-patch BER where 2-13 nucleotides are replaced. Each sub-pathway of BER relies on the formation of protein complexes that assemble at the site of the DNA lesion and facilitate repair in a coordinated fashion. This process of complex formation appears to provide an increase in specificity and efficiency to the BER pathway, thereby facilitating the maintenance of genome integrity by preventing the accumulation of highly toxic repair intermediates.
